S-adenosylmethioninamine biosynthesis in Exserohilum turcica Et28A

Class: Amine and polyamine biosynthesis. Proteins placed by automatic annotation (unreviewed entries).

Other members. Genes: SETTUDRAFT_164500 (R0K400)
